Purine nucleoside salvage in Listeria cornellensis FSL F6-0969

Class: Purine metabolism. Proteins placed by automatic annotation (unreviewed entries).

Member: purine-nucleoside phosphorylase (EC 2.4.2.1). Genes: PCORN_06060 (W7BW84), PCORN_03233 (W7C4M6)
  a purine 2'-deoxy-D-ribonucleoside + phosphate = a purine nucleobase + 2-deoxy-alpha-D-ribose 1-phosphate [RHEA:36431]
